MapMan bin: RNA processing > RNA modification > tRNA maturation > tRNA methylation > tRNA uridine-methyltransferase (TRM2)
Species: Glycine max
Database: MapMan bin assignment (MapMan store resource 533)
Identifier: 16.2.4.12.7
Parent bin: RNA processing > RNA modification > tRNA maturation > tRNA methylation

Genes assigned to this bin (5):
LOC100777466 LOC100816103 glyma.06g213900 glyma.15g022200 LOC100777601
